Organism: Bifidobacterium [indicum] DSM 20214 = LMG 11587. Proteins placed by automatic annotation (unreviewed entries).

Sub-pathway: S-adenosyl-L-methionine from L-methionine
Step 1 of 1: methionine adenosyltransferase (EC 2.5.1.6). Genes: metK (BINDI_0886, A0A087VV43)
  L-methionine + ATP + H2O = S-adenosyl-L-methionine + phosphate + diphosphate [RHEA:21080]

Pathway: S-adenosyl-L-methionine biosynthesis (amino-acid biosynthesis) in Bifidobacterium [indicum] DSM 20214 = LMG 11587.
